One subsystem of EMBL GEMs Streptomyces mobaraensis NBRC 13819 DSM 40847, a genome-scale metabolic model of Streptomyces mobaraensis NBRC 13819 DSM 40847: 5 reactions and 4 genes.
The model file names no subsystems; reactions are grouped by the subsystem or pathway that their identifiers have in BiGG, VMH, KEGG or MetaCyc, so a group may be only a fragment of its pathway.

1. 4 hydroxyphenylacetate 3 monooxygenase FADH2, EC 1.14.14.9
   FADH2 + O2 + 4-Hydroxyphenylacetate → FAD + H2O + 3-4-Dihydroxyphenylacetate  (cytosol)
   Genes: WP_004940787.1

2. 3 4 dihydroxyphenylacetate 2 3 dioxygenase, EC 1.13.11.15
   O2 + 3-4-Dihydroxyphenylacetate → H+ + 2-Hydroxy-5-carboxymethylmuconate-Semialdehyde  (cytosol)

3. 4 carboxy 2 hydroxymuconate 6 semialdehyde dehydrogenase, EC 1.2.1.60
   H2O + NAD+ + 2-Hydroxy-5-carboxymethylmuconate-Semialdehyde → 2 H+ + NADH + 5-Carboxymethyl-2-hydroxymuconate  (cytosol)

4. 4 hydroxyphenylacetate 3 monooxygenase nadh, EC 1.14.14.9
   H+ + NADH + O2 + 4-Hydroxyphenylacetate → H2O + NAD+ + 3-4-Dihydroxyphenylacetate  (cytosol)
   Genes: WP_004940787.1 or WP_004940798.1 or (WP_004940787.1 and WP_004940798.1)

5. 5 carboxy 2 oxohept 3 enedioate decarboxylation
   H+ + 5-Carboxy-2-oxohept-3-enedioate → CO2 + 2-Hydroxyhepta-2-4-dienedioate  (cytosol)
   Genes: WP_004942845.1 or WP_004949014.1

Genes: WP_004940787.1, WP_004940798.1, WP_004942845.1, WP_004949014.1

Subsystem: 4 hydroxyphenylacetate catabolism